Organism: Paracoccus lichenicola. Proteins placed by automatic annotation (unreviewed entries).

Member: glutathione gamma-glutamate hydrolase (EC 3.4.19.13); gamma-glutamyltransferase (EC 2.3.2.2). Genes: ggt (GIY56_13560, A0A6L6HSN7)
  glutathione + H2O = L-cysteinylglycine + L-glutamate [RHEA:28807]
  an N-terminal (5-L-glutamyl)-[peptide] + an alpha-amino acid = 5-L-glutamyl amino acid + an N-terminal L-alpha-aminoacyl-[peptide] [RHEA:23904]
  an S-substituted glutathione + H2O = an S-substituted L-cysteinylglycine + L-glutamate [RHEA:59468]
Member: glutathione gamma-glutamate hydrolase (EC 3.4.19.13); gamma-glutamyltransferase (EC 2.3.2.2). Genes: ggt (GIY56_08075, A0A6L6HPD0)
  an S-substituted glutathione + H2O = an S-substituted L-cysteinylglycine + L-glutamate [RHEA:59468]
  an N-terminal (5-L-glutamyl)-[peptide] + an alpha-amino acid = 5-L-glutamyl amino acid + an N-terminal L-alpha-aminoacyl-[peptide] [RHEA:23904]
  glutathione + H2O = L-cysteinylglycine + L-glutamate [RHEA:28807]

Pathway: glutathione metabolism (sulfur metabolism) in Paracoccus lichenicola.
